MapMan bin: RNA processing > pre-mRNA splicing > U2-type-intron-specific major spliceosome > U1 small nuclear ribonucleoprotein particle (snRNP) > accessory protein activities > pre-mRNA splicing factor (RBM25)
Species: Lupinus albus
Database: MapMan bin assignment (PLAZA 5.0)
Identifier: 16.2.1.1.5.1
Parent bin: RNA processing > pre-mRNA splicing > U2-type-intron-specific major spliceosome > U1 small nuclear ribonucleoprotein particle (snRNP) > accessory protein activities

Genes assigned to this bin (3):
- Lalb_Chr05g0216921
- Lalb_Chr05g0228131
- Lalb_Chr16g0392411
